Vibrio cholerae infection - Meriones unguiculatus (Mongolian gerbil)
KEGG pathway mun05110
Organism: Meriones unguiculatus (Mongolian gerbil) (Eukaryotes > Animals > Mammals > Rodents)
Derived from the reference map by orthology, which does not show that the pathway is active here.
Class: Human Diseases > Infectious disease: bacterial

Cholera toxin (CTX) is one of the main virulence factors of Vibrio cholerae. Once secreted, CTX B-chain (CTXB) binds to ganglioside GM1 on the surface of the host's cells. After binding takes place, the entire CTX complex is carried from plasma membrane (PM) to endoplasmic reticulum (ER). In the ER, the A-chain (CTXA) is recognized by protein disulfide isomerase (PDI), unfolded, and delivered to the membrane where the membrane-associated ER-oxidase, Ero1, oxidizes PDI to release the CTXA into the protein-conducting channel, Sec61. CTXA is then retro-translocated to the cytosol and induces water and electrolyte secretion by increasing cAMP levels via adenylate cyclase (AC) to exert toxicity. Other than CTX, Vibrio cholerae generates several toxins that are perilous to eukaryotic cells. Zonula occludens toxin (ZOT) causes tight junction disruption through protein kinase C-dependent actin polymerization. RTX toxin (RtxA) causes actin depolymerization by covalently cross-linking actin monomers into dimers, trimers, and higher multimers. Vibrio cholerae cytolysin (VCC) is an important pore-forming toxin. The assembly of VCC anion channels in cells cause vacuolization and lysis.

Interactions and regulation (reference wiring, genes placed by orthology):
* Atp6v1a group (Atp6v1a, Atp6v1b1, Atp6v1b2, Atp6v1c2, Atp6v1c1, Atp6v1d, Atp6v1e1, Atp6v1e2, Atp6v1f, Atp6v1g1, Atp6v1g2, Atp6v1g3, Atp6v0e1, Atp6v0e2, Tcirg1, Atp6v0a4, Atp6v0a1, Atp6v0a2, Atp6v0d1, Atp6v0d2, Atp6v1h, Atp6ap1, Atp6v0c, Atp6v0b, 110543308 [ATPeV1G]) activates H+ by phosphorylation.
* Ero1a activates Pdia4.
* 110563608 [GNAS] activates Adcy3/Adcy9.
* Kcnq1 activates Potassium cation by phosphorylation.
* Kcnq1 activates Prkaca/Prkacb/110564555 [PKA], Slc12a2 and Adcy3/Adcy9 by phosphorylation via 3',5'-Cyclic AMP.
* Prkaca/Prkacb/110564555 [PKA] activates Adcy3/Adcy9 by phosphorylation via 3',5'-Cyclic AMP.
* Prkaca/Prkacb/110564555 [PKA] activates Cftr by phosphorylation.
* Cftr activates Cl- by phosphorylation.
* Slc12a2 activates Potassium cation, Sodium cation and Cl- by phosphorylation.
* Slc12a2 activates Prkaca/Prkacb/110564555 [PKA] and Adcy3/Adcy9 by phosphorylation via 3',5'-Cyclic AMP.
* Prkca activates Plcg1/Plcg2 by phosphorylation via Diacylglycerol.
* Prkca activates Actg1/Actb by phosphorylation.

Genes:
* Plcg1 (110552794): 1-phosphatidylinositol 4,5-bisphosphate phosphodiesterase gamma-1 isoform X1 [K01116; EC 3.1.4.11]
* Atp6v1h (110564479): V-type proton ATPase subunit H isoform X1 [K02144]
* Atp6v1a (110560761): V-type proton ATPase catalytic subunit A [K02145; EC 7.1.2.2]
* Atp6v0d1 (110545715): V-type proton ATPase subunit d 1 [K02146]
* Atp6v0d2 (110565723): V-type proton ATPase subunit d 2 [K02146]
* Atp6v1b1 (110551236): V-type proton ATPase subunit B, kidney isoform [K02147]
* Atp6v1b2 (110557632): V-type proton ATPase subunit B, brain isoform [K02147]
* Atp6v1c2 (110552276): V-type proton ATPase subunit C 2 isoform X1 [K02148]
* Atp6v1c1 (110564275): V-type proton ATPase subunit C 1 isoform X1 [K02148]
* Atp6v1d (110557052): V-type proton ATPase subunit D [K02149]
* Atp6v1e1 (110546059): V-type proton ATPase subunit E 1 [K02150]
* Atp6v1e2 (110552341): V-type proton ATPase subunit E 2 [K02150]
* Atp6v1f (110564417): V-type proton ATPase subunit F [K02151]
* 110543308: V-type H+-transporting ATPase subunit G [K02152]
* Atp6v1g1 (110556304): V-type proton ATPase subunit G 1 [K02152]
* Atp6v1g2 (110560128): V-type proton ATPase subunit G 2 isoform X1 [K02152]
* Atp6v1g3 (110560151): V-type proton ATPase subunit G 3 [K02152]
* Atp6v0e1 (110547820): V-type proton ATPase subunit e 1 [K02153]
* Atp6v0e2 (110559189): V-type proton ATPase subunit e 2 [K02153]
* Tcirg1 (110547113): V-type proton ATPase 116 kDa subunit a 3 [K02154]
* Atp6v0a4 (110547515): V-type proton ATPase 116 kDa subunit a 4 [K02154]
* Atp6v0a1 (110550886): V-type proton ATPase 116 kDa subunit a 1 isoform X4 [K02154]
* Atp6v0a2 (110552691): V-type proton ATPase 116 kDa subunit a 2 [K02154]
* Atp6v0c (110553030): V-type proton ATPase 16 kDa proteolipid subunit c isoform X1 [K02155]
* Prkca (110555335): protein kinase C alpha type [K02677; EC 2.7.11.13]
* Atp6v0b (110552933): V-type proton ATPase 21 kDa proteolipid subunit c'' [K03661]
* Atp6ap1 (110562533): V-type H+-transporting ATPase S1 subunit [K03662]
* Prkaca (110545842): cAMP-dependent protein kinase catalytic subunit alpha isoform X1 [K04345; EC 2.7.11.11]
* Prkacb (110555016): cAMP-dependent protein kinase catalytic subunit beta isoform X1 [K04345; EC 2.7.11.11]
* 110564555: cGMP-dependent protein kinase 1 [K04345; EC 2.7.11.11]
* 110563608: guanine nucleotide-binding protein G(s) subunit alpha [K04632]
* Kcnq1 (110546723): potassium voltage-gated channel KQT-like subfamily member 1 [K04926]
* Cftr (110564980): cystic fibrosis transmembrane conductance regulator [K05031; EC 5.6.1.6]
* Actg1 (110548804): actin, cytoplasmic 2 [K05692]
* Actb (110558188): actin, cytoplasmic 1 [K05692]
* Tjp1 (110546439): tight junction protein ZO-1 isoform X5 [K05701]
* Plcg2 (110550263): 1-phosphatidylinositol 4,5-bisphosphate phosphodiesterase gamma-2 [K05859; EC 3.1.4.11]
* Tjp2 (110555636): tight junction protein 2 [K06098]
* Sec61g (110561496): protein transport protein Sec61 subunit gamma [K07342]
* 110566474: protein transport protein Sec61 subunit gamma [K07342]
* 110545639: ADP-ribosylation factor 2 isoform X1 [K07937]
* Arf1 (110552151): ADP-ribosylation factor 1 [K07937]
* Adcy3 (110555185): adenylate cyclase type 3 isoform X3 [K08043; EC 4.6.1.1]
* Adcy9 (110545944): adenylate cyclase type 9 isoform X1 [K08049; EC 4.6.1.1]
* Sec61b (110556430): protein transport protein Sec61 subunit beta [K09481]
* Pdia4 (110565527): protein disulfide-isomerase A4 [K09582; EC 5.3.4.1]
* Kdelr1 (110550493): ER lumen protein-retaining receptor 1 [K10949]
* Kdelr2 (110557420): ER lumen protein-retaining receptor 2 [K10949]
* Kdelr3 (110564244): ER lumen protein-retaining receptor 3 [K10949]
* Ero1a (110552213): ERO1-like protein alpha [K10950; EC 1.8.4.-]
* Slc12a2 (110546924): solute carrier family 12 member 2 isoform X1 [K10951]
* Sec61a2 (110560541): protein transport protein Sec61 subunit alpha isoform X1 [K10956]
* Sec61a1 (110562480): protein transport protein Sec61 subunit alpha [K10956]
